# Degradation of flavonoids - Petrotoga mobilis
KEGG pathway pmo00946
Organism: Petrotoga mobilis (Prokaryotes > Bacteria > Thermotogota > Petrotoga)
Derived from the reference map by orthology, which does not show that the pathway is active here.
Class: Metabolism > Biosynthesis of other secondary metabolites

Reactions
  Daidzin => Daidzein. Daidzin + H2O <=> Daidzein + beta-D-Glucose (R13051, EC 3.2.1.21). Catalysed by beta-glucosidase: Pmob_0493.
  Genistin => Genistein. Genistin + H2O <=> Genistein + beta-D-Glucose (R13052, EC 3.2.1.21). Catalysed by beta-glucosidase: Pmob_0493.
  Isoquercitrin => Quercetin. Isoquercitrin + H2O <=> Quercetin + beta-D-Glucose (R13065, EC 3.2.1.21). Catalysed by beta-glucosidase: Pmob_0493.
  Naringenin 7-O-beta-D-glucoside => Naringenin. Naringenin 7-O-beta-D-glucoside + H2O <=> Naringenin + beta-D-Glucose (R13081, EC 3.2.1.21). Catalysed by beta-glucosidase: Pmob_0493.
